EMBL GEMs Pseudovibrio axinellae DSM 24994: Murein Biosynthesis
Organism: Pseudovibrio axinellae DSM 24994
12 reactions and 8 genes.
The model file names no subsystems; reactions are grouped by the subsystem or pathway that their identifiers have in BiGG, VMH, KEGG or MetaCyc, so a group may be only a fragment of its pathway.

1. Murein D,D-carboxypeptidase (murein5p3p) (periplasm) (MDDCP5pp), EC 3.4.16.4
   H2O + Two linked disacharide pentapeptide and tripeptide murein units (uncrosslinked, middle of chain) => D-Alanine + Two linked disacharide tetrapeptide and tripeptide murein units (uncrosslinked, middle of chain)  (periplasm)
   Genes: WP_068004690.1 or WP_068007555.1 or WP_068010410.1

2. Murein L,D-carboxypeptidase (murein4p3p) (periplasm) (MLDCP2Bpp), EC 3.4.17.13
   H2O + Two linked disacharide tetrapeptide and tripeptide murein units (uncrosslinked, middle of chain) => D-Alanine + Two linked disacharide tripeptide murein units (uncrosslinked, middle of chain)  (periplasm)

3. Murein polymerizing transglycosylase (MPTG)
   2 Undecaprenyl-diphospho-N-acetylmuramoyl-(N-acetylglucosamine)-L-ala-D-glu-meso-2,6-diaminopimeloyl-D-ala-D-ala [cytosol] => 2 H+ [cytosol] + 2 Undecaprenyl diphosphate [cytosol] + Two linked disacharide pentapeptide murein units (uncrosslinked, middle of chain) [periplasm]
   Genes: WP_068000994.1 or WP_068003069.1 or WP_068005271.1

4. Murein crosslinking transpeptidase 1A:(A2pm->D-ala) (periplasm) (MCTP1App)
   Two linked disacharide pentapeptide murein units (uncrosslinked, middle of chain) => D-Alanine + Two disacharide linked murein units, pentapeptide crosslinked tetrapeptide (A2pm->D-ala) (middle of chain)  (periplasm)
   Genes: WP_068002442.1 or WP_068003069.1

5. Murein D,D-carboxypeptidase (murein5px4p) (periplasm) (MDDCP1pp), EC 3.4.16.4
   H2O + Two disacharide linked murein units, pentapeptide crosslinked tetrapeptide (A2pm->D-ala) (middle of chain) => D-Alanine + Two disacharide linked murein units, tetrapeptide corsslinked tetrapeptide (A2pm->D-ala) (middle of chain)  (periplasm)
   Genes: WP_068004690.1 or WP_068007555.1 or WP_068010410.1

6. Murein crosslinking transpeptidase 1B:(A2pm->A2pm) (periplasm) (MCTP1Bpp)
   Two linked disacharide pentapeptide murein units (uncrosslinked, middle of chain) => D-Alanyl-D-alanine + Two disacharide linked murein units, pentapeptide corsslinked tripeptide (A2pm->A2pm) (middle of chain)  (periplasm)
   Genes: WP_068003069.1

7. Murein D,D-carboxypeptidase (murein5p5p) (periplasm) (MDDCP3pp), EC 3.4.16.4
   H2O + Two linked disacharide pentapeptide murein units (uncrosslinked, middle of chain) => D-Alanine + Two linked disacharide pentapeptide and tetrapeptide murein units (uncrosslinked, middle of chain)  (periplasm)
   Genes: WP_068004690.1 or WP_068007555.1 or WP_068010410.1

8. Murein D,D-carboxypeptidase (murein5p4p) (periplasm) (MDDCP4pp), EC 3.4.16.4
   H2O + Two linked disacharide pentapeptide and tetrapeptide murein units (uncrosslinked, middle of chain) => D-Alanine + Two linked disacharide tetrapeptide murein units (uncrosslinked, middle of chain)  (periplasm)
   Genes: WP_068004690.1 or WP_068007555.1 or WP_068010410.1

9. Murein L,D-carboxypeptidase (murein4p4p) (periplasm) (MLDCP1Bpp), EC 3.4.17.13
   H2O + Two linked disacharide tetrapeptide murein units (uncrosslinked, middle of chain) => D-Alanine + Two linked disacharide tetrapeptide and tripeptide murein units (uncrosslinked, middle of chain)  (periplasm)

10. Murein polymerizing transglycosylase 2 (three linked units) (MPTG2)
   Undecaprenyl-diphospho-N-acetylmuramoyl-(N-acetylglucosamine)-L-ala-D-glu-meso-2,6-diaminopimeloyl-D-ala-D-ala [cytosol] + Two linked disacharide pentapeptide murein units (uncrosslinked, middle of chain) [periplasm] => H+ [cytosol] + Undecaprenyl diphosphate [cytosol] + Three linked disacharide pentapeptide murein units (uncrosslinked, middle of chain) [periplasm]
   Genes: WP_068001298.1 or WP_068003069.1

11. Murein crosslinking transpeptidase 1A:(A2pm->D-ala) (periplasm) (MCTP2App)
   Three linked disacharide pentapeptide murein units (uncrosslinked, middle of chain) => 2 D-Alanine + Three disacharide linked murein units (pentapeptide crosslinked tetrapeptide (A2pm->D-ala) tetrapeptide corsslinked tetrapeptide (A2pm->D-ala)) (middle of chain)  (periplasm)
   Genes: WP_068002442.1 or WP_068003069.1

12. Murein D,D-carboxypeptidase (murein5px4px4p) (periplasm) (MDDCP2pp), EC 3.4.16.4
   H2O + Three disacharide linked murein units (pentapeptide crosslinked tetrapeptide (A2pm->D-ala) tetrapeptide corsslinked tetrapeptide (A2pm->D-ala)) (middle of chain) => D-Alanine + Three disacharide linked murein units (tetrapeptide crosslinked tetrapeptide (A2pm->D-ala) & tetrapeptide corsslinked tetrapeptide (A2pm->D-ala)) (middle of chain)  (periplasm)
   Genes: WP_068004690.1 or WP_068007555.1 or WP_068010410.1